Molybdopterin biosynthesis in Rhizorhabdus histidinilytica

Class: Cofactor biosynthesis. Proteins placed by automatic annotation (unreviewed entries).

Member: molybdopterin synthase (EC 2.8.1.12). Genes: SAMN06295920_10299 (A0A1T5AN60)
  2 [molybdopterin-synthase sulfur-carrier protein]-C-terminal-Gly-aminoethanethioate + cyclic pyranopterin phosphate + H2O = molybdopterin + 2 [molybdopterin-synthase sulfur-carrier protein]-C-terminal Gly-Gly + 2 H(+) [RHEA:26333]
Member: molybdopterin molybdotransferase (EC 2.10.1.1). Genes: SAMN06295920_10525 (A0A1T5D9Q6)
  adenylyl-molybdopterin + molybdate = Mo-molybdopterin + AMP + H(+) [RHEA:35047]
Member: GTP 3',8-cyclase (EC 4.1.99.22). Genes: moaA (SAMN06295920_11294, A0A1T5G7Z6)
  GTP + AH2 + S-adenosyl-L-methionine = (8S)-3',8-cyclo-7,8-dihydroguanosine 5'-triphosphate + 5'-deoxyadenosine + L-methionine + A + H(+) [RHEA:49576]
Member: cyclic pyranopterin monophosphate synthase (EC 4.6.1.17). Genes: moaC (SAMN06295920_10524, A0A1T5D9P7)
  (8S)-3',8-cyclo-7,8-dihydroguanosine 5'-triphosphate = cyclic pyranopterin phosphate + diphosphate [RHEA:49580]
Other members. Genes: SAMN06295920_102555 (A0A1T5B870), SAMN06295920_1331 (A0A1T5H3D7)
